# Protein modification > phosphorylation > protein kinase (VPS15)

Organism: Marchantia polymorpha
Source: MapMan bin assignment (PLAZA 5.0)

Genes assigned to this bin (1):
- Mapoly0002s0158

Identifier: 18.4.18
Parent bin: Protein modification > phosphorylation
